EMBL GEMs Fructobacillus fructosus KCTC 3544 DSM 20349: Amino acids and related molecules
Organism: Fructobacillus fructosus KCTC 3544 DSM 20349
7 reactions and 5 genes.
The model file names no subsystems; reactions are grouped by the subsystem or pathway that their identifiers have in BiGG, VMH, KEGG or MetaCyc, so a group may be only a fragment of its pathway.

1. Tetrahydrodipicolinate acetyltransferase (APATi), EC 2.3.1.-, 2.3.1.89
   Acetyl-CoA + H2O + 2,3,4,5-Tetrahydrodipicolinate => CoA + N Acetyl L 2 amino 6 oxopimelate  (cytosol)
   Genes: WP_010691663.1

2. Acetyl L L diaminopimelate aminotransferase (APTA1i)
   L-Glutamate + N Acetyl L 2 amino 6 oxopimelate => 2-Oxoglutarate + N6 Acetyl LL 2 6 diaminopimelate  (cytosol)
   Genes: WP_010691658.1

3. N6 acetyl LL 2 6 diaminoheptanedioate amidohydrolase (ADPDA)
   H2O + N6 Acetyl LL 2 6 diaminopimelate <=> LL-2,6-Diaminoheptanedioate + Acetate  (cytosol)
   Genes: WP_010691662.1

4. 5 deoxyribos 5 ylhomocysteinase (RHCYS), EC 4.4.1.21
   H2O + S-Ribosyl-L-homocysteine => L-Homocysteine + D-Ribose  (cytosol)

5. Tryptophanase  L cysteine (TRPAS1), EC 4.4.1.1, 4.4.1.28, 4.4.1.8
   L-Cysteine + H2O => H+ + Hydrogen sulfide + Ammonium + Pyruvate  (cytosol)
   Genes: WP_010691701.1

6. L methionine S oxide reductase  trdrd (METSR_S1), EC 1.8.4.13, 1.8.4.14
   Reduced thioredoxin + L Methionine S oxide => H2O + L-Methionine + Oxidized thioredoxin  (cytosol)
   Genes: msrA

7. L methionine S oxide reductase  H2O2 (METSR_S2)
   Hydrogen peroxide + L-Methionine => H2O + L Methionine S oxide  (cytosol)
   Genes: msrA

Genes: WP_010691662.1, WP_010691663.1, WP_010691658.1, msrA, WP_010691701.1